LOC105158915 targets
Sesamum indicum, PlantRegMap

Product: NAC domain-containing protein 17
Method: promoter scan with the factor's binding motif, no further support

Genes with the motif in their promoter (335):
LOC105172604, LOC105167678, LOC105169026, LOC105165041, LOC105172871, LOC105157153, LOC105176712, LOC105162327, LOC105173512, LOC105162431, LOC105171896, TRNAC-GCA, LOC105156322, LOC105165103, LOC105163668, LOC105158170, LOC105169901, LOC105172905, LOC105166492, LOC105160023, LOC105159357, LOC105164543, LOC105166927, LOC105162586, LOC105180367,
LOC105164287, LOC105155285, LOC105179820, LOC105162436, LOC105160885, LOC105171081, LOC105167457, LOC105172195, LOC105159366, LOC105168916, LOC105156313, LOC105177209, LOC105165738, LOC105155993, LOC105160488, LOC105168319, LOC105172391, LOC105173070, LOC105161102, LOC105175457, LOC105169008, LOC105167771, LOC105163847, LOC105173345, LOC105165744,
LOC105172246, LOC105160092, LOC105171142, LOC105178528, LOC105169326, LOC105177865, LOC105162770, LOC105173169, LOC105163629, LOC105161272, LOC105165782, LOC105170535, LOC105174684, LOC105174223, LOC105161248, LOC105156005, LOC105166031, LOC105174418, LOC105155849, LOC105172817, LOC105176614, LOC105171033, LOC105164504, LOC105167403, LOC105166556,
LOC105178123, LOC105159539, LOC105158014, LOC105174585, LOC105178498, LOC105162820, LOC105175850, LOC105160365, LOC105177216, LOC105174473, LOC105176648, LOC105168955, LOC105176768, LOC105164380, LOC105169494, LOC105172372, LOC105171674, LOC105174785, LOC105170266, LOC105156667, LOC105165148, LOC105166108, LOC105172020, LOC105172609, LOC105169599,
LOC105170651, LOC105177870, LOC105164153, LOC105175407, LOC105169578, LOC105174952, LOC105165155, LOC105169706, LOC105157899, LOC105168335, LOC105165218, LOC105157768, LOC105162956, LOC105156253, LOC105157367, LOC105170444, LOC105162057, LOC105176719, LOC105175248, LOC105170788, LOC105172060, LOC105155600, LOC105155960, LOC105164454, LOC105171096,
LOC105171359, LOC105166845, LOC105168717, LOC105161904, LOC105162092, LOC105157090, LOC105157892, LOC105168913, LOC105158229, TRNAT-AGU, LOC105174537, LOC105175804, LOC105164036, LOC105158266, LOC105158084, LOC105176933, LOC105164852, LOC105179602, LOC105157770, LOC105167171, LOC105168118, LOC105161982, LOC105166889, LOC105172126, LOC105168285,
LOC105177172, LOC105167840, LOC105175005, LOC105168451, LOC105162728, LOC105179277, LOC105169021, LOC105166340, LOC105167492, LOC105178548, LOC105167548, LOC105155595, LOC105179360, LOC105163213, LOC105157828, LOC105178805, LOC105155393, LOC105175150, LOC105165275, LOC105155231, LOC105170548, LOC105164624, LOC105178179, LOC105160611, LOC105171328,
LOC105178728, LOC105169809, LOC105163589, LOC105179274, LOC105168350, LOC105162071, LOC105169575, LOC105176077, LOC105159313, LOC105172055, LOC105164205, LOC105164750, LOC105157261, LOC105179362, LOC105161597, LOC105165191, LOC105171053, LOC105172635, LOC105157335, LOC105163642, LOC105171429, LOC105178028, LOC105177023, LOC105159002, LOC105167311,
LOC105155384, LOC105176317, LOC105164907, LOC105179045, LOC105170252, LOC105169519, LOC105164626, LOC105160903, LOC105164055, LOC105170912, LOC105155794, LOC105161976, LOC105170649, LOC105169548, LOC105155654, LOC105155986, LOC105177614, LOC105179822, LOC105165731, LOC105158850, LOC105173902, LOC105172651, LOC105169290, LOC105162019, LOC105158653,
LOC105169677, LOC105155856, LOC105160725, LOC105168684, LOC105163657, LOC105157368, LOC105169526, LOC105163499, LOC105173042, LOC105178639, TRNAL-AAG, LOC105162329, LOC105178419, LOC105158949, LOC105171537, LOC105169609, LOC105156994, LOC105180279, LOC105170697, LOC105155952, LOC105161436, LOC105170275, LOC105174978, LOC105157898, LOC105179151,
LOC105158228, LOC105179981, LOC105165371, LOC105179002, LOC105172538, LOC105178988, LOC105168889, LOC105164499, LOC105165795, LOC105171069, LOC105167976, LOC105164581, LOC105156433, tRNA-Leu, LOC105155901, LOC105156393, LOC105174129, LOC105157336, LOC105162800, LOC105164625, LOC105157254, LOC105166778, LOC105157423, LOC105173696, LOC105162131,
LOC105177448, TRNAS-AGA, LOC105159336, LOC105155824, LOC105160349, LOC105168116, LOC105163181, LOC105157189, LOC105167330, LOC105163134, LOC105166001, LOC105161026, LOC105170808, LOC105176981, LOC105172536, LOC105177931, LOC105177073, LOC105166495, LOC105177819, LOC105166037, LOC105173909, LOC105162833, LOC105165756, LOC105175903, ccsA,
LOC105177558, LOC105155793, LOC105169644, LOC105174523, LOC105169312, LOC105176750, LOC105175847, LOC105168400, TRNAN-GUU, LOC105172572, LOC105155431, LOC105159070, LOC105155451, LOC105158633, LOC105163756, LOC105174172, LOC105178369, LOC105155770, LOC105171326, LOC105171919, LOC105171980, LOC105174574, LOC105172267, LOC105175073, LOC105164126,
LOC105163131, LOC105174501, LOC105173336, LOC105157489, LOC105162623, LOC105167564, LOC105178411, LOC105159430, LOC105172560, LOC105172628
